L-lysine biosynthesis via DAP pathway in Sphingomonas parva (ex Maeng et al. 2020)

Class: Amino-acid biosynthesis. Proteins placed by automatic annotation (unreviewed entries).

Sub-pathway: (S)-tetrahydrodipicolinate from L-aspartate
Step 1 of 4: aspartate kinase (EC 2.7.2.4). Genes: E2493_06420 (A0A4Y8ZVJ3)
  L-aspartate + ATP = 4-phospho-L-aspartate + ADP [RHEA:23776]
Step 2 of 4: aspartate-semialdehyde dehydrogenase (EC 1.2.1.11). Genes: asd (E2493_05855, A0A4Y8ZTM3)
  L-aspartate 4-semialdehyde + phosphate + NADP(+) = 4-phospho-L-aspartate + NADPH + H(+) [RHEA:24284]
Step 3 of 4: 4-hydroxy-tetrahydrodipicolinate synthase (EC 4.3.3.7). Genes: dapA (E2493_17980, A0A4Y8ZLL0), dapA (E2493_00250, A0A4Y8ZXL4)
  L-aspartate 4-semialdehyde + pyruvate = (2S,4S)-4-hydroxy-2,3,4,5-tetrahydrodipicolinate + H2O + H(+) [RHEA:34171]
Step 4 of 4: 4-hydroxy-tetrahydrodipicolinate reductase (EC 1.17.1.8). Genes: dapB (E2493_15680, A0A4Y8ZPE0)
  (S)-2,3,4,5-tetrahydrodipicolinate + NADP(+) + H2O = (2S,4S)-4-hydroxy-2,3,4,5-tetrahydrodipicolinate + NADPH + H(+) [RHEA:35331]
  (S)-2,3,4,5-tetrahydrodipicolinate + NAD(+) + H2O = (2S,4S)-4-hydroxy-2,3,4,5-tetrahydrodipicolinate + NADH + H(+) [RHEA:35323]

Sub-pathway: LL-2,6-diaminopimelate from (S)-tetrahydrodipicolinate (succinylase route)
Step 1 of 3: 2,3,4,5-tetrahydropyridine-2,6-dicarboxylate N-succinyltransferase (EC 2.3.1.117). Genes: dapD (E2493_16250, A0A4Y8ZPR3)
  (S)-2,3,4,5-tetrahydrodipicolinate + succinyl-CoA + H2O = (S)-2-succinylamino-6-oxoheptanedioate + CoA [RHEA:17325]
Step 3 of 3: succinyl-diaminopimelate desuccinylase (EC 3.5.1.18). Genes: dapE (E2493_16420, A0A4Y8ZPX0)
  N-succinyl-(2S,6S)-2,6-diaminopimelate + H2O = (2S,6S)-2,6-diaminopimelate + succinate [RHEA:22608]

Sub-pathway: DL-2,6-diaminopimelate from LL-2,6-diaminopimelate
Step 1 of 1: diaminopimelate epimerase (EC 5.1.1.7). Genes: dapF (E2493_05695, A0A4Y8ZVM1)
  (2S,6S)-2,6-diaminopimelate = meso-2,6-diaminopimelate [RHEA:15393]

Sub-pathway: L-lysine from DL-2,6-diaminopimelate
Step 1 of 1: diaminopimelate decarboxylase (EC 4.1.1.20). Genes: lysA (E2493_06425, A0A4Y8ZXB4)
  meso-2,6-diaminopimelate + H(+) = L-lysine + CO2 [RHEA:15101]
